Succinyl-CoA degradation in Fonticula alba

Class: Ketone metabolism. Proteins placed by automatic annotation (unreviewed entries).

Sub-pathway: acetoacetyl-CoA from succinyl-CoA
Step 1 of 1: 3-oxoacid CoA-transferase (EC 2.8.3.5). Genes: H696_05898 (A0A058Z0F7)
  a 3-oxo acid + succinyl-CoA = a 3-oxoacyl-CoA + succinate [RHEA:24564]
